Organism: Paucilactobacillus oligofermentans DSM 15707 = LMG 22743. Proteins placed by automatic annotation (unreviewed entries).

Member: galactokinase (EC 2.7.1.6). Genes: galK (FC70_GL001086, A0A0R1RG20)
  alpha-D-galactose + ATP = alpha-D-galactose 1-phosphate + ADP + H(+) [RHEA:13553]
Member: UDP-glucose--hexose-1-phosphate uridylyltransferase (EC 2.7.7.12). Genes: galT (FC70_GL001085, A0A0R1REK0)
  alpha-D-galactose 1-phosphate + UDP-alpha-D-glucose = alpha-D-glucose 1-phosphate + UDP-alpha-D-galactose [RHEA:13989]
Member: UDP-glucose 4-epimerase (EC 5.1.3.2). Genes: FC70_GL000578 (A0A0R1RHY9), FC70_GL000281 (A0A0R1RUE2)
  UDP-alpha-D-glucose = UDP-alpha-D-galactose [RHEA:22168]

Pathway: galactose metabolism (carbohydrate metabolism) in Paucilactobacillus oligofermentans DSM 15707 = LMG 22743.
